Organism: Boechera stricta
Source: PlantRegMap
Method: promoter scan with the factor's binding motif, no further support

Genes with the motif in their promoter (280):
Bostr.1460s0095 Bostr.18473s0036 Bostr.12659s0198 Bostr.3288s0024 Bostr.10273s0049 Bostr.23794s0763 Bostr.25494s0041 Bostr.7867s0156 Bostr.6864s0264 Bostr.26833s0405 Bostr.23794s0240 Bostr.12659s0082 Bostr.23794s0517 Bostr.6864s0177 Bostr.10689s0034 Bostr.18351s0198 Bostr.19424s0444 Bostr.9638s0006 Bostr.19424s0112 Bostr.25889s0001 Bostr.10040s0077 Bostr.0568s0338 Bostr.5325s0064 Bostr.0556s0661 Bostr.11793s0037
Bostr.14881s0009 Bostr.26833s0382 Bostr.12659s0216 Bostr.9638s0042 Bostr.5325s0097 Bostr.20903s0156 Bostr.26833s0678 Bostr.2983s0158 Bostr.2570s0194 Bostr.0568s0302 Bostr.29827s0091 Bostr.26833s0975 Bostr.0568s0273 Bostr.5022s0153 Bostr.7365s0063 Bostr.7867s0630 Bostr.29223s0208 Bostr.13671s0055 Bostr.28625s0060 Bostr.19046s0004 Bostr.0568s0097 Bostr.1460s0061 Bostr.15697s0243 Bostr.22157s0127 Bostr.25993s0152
Bostr.3288s0038 Bostr.10199s0070 Bostr.2902s0093 Bostr.28625s0132 Bostr.0597s0202 Bostr.20903s0028 Bostr.18473s0255 Bostr.24513s0217 Bostr.26833s0441 Bostr.7867s0479 Bostr.23794s0721 Bostr.23794s0027 Bostr.6251s0039 Bostr.11903s0006 Bostr.0556s0119 Bostr.8819s0042 Bostr.26833s0745 Bostr.7867s0266 Bostr.5325s0135 Bostr.19424s0561 Bostr.29505s0002 Bostr.26527s0174 Bostr.22157s0008 Bostr.7128s0533 Bostr.29044s0033
Bostr.26833s0151 Bostr.22157s0162 Bostr.20129s0048 Bostr.13671s0282 Bostr.29223s0119 Bostr.25993s0547 Bostr.7867s0402 Bostr.12659s0370 Bostr.29827s0195 Bostr.7867s0786 Bostr.26959s0059 Bostr.7200s0065 Bostr.2021s0028 Bostr.0568s0106 Bostr.19424s0904 Bostr.8819s0027 Bostr.9345s0032 Bostr.25993s0468 Bostr.0556s0417 Bostr.23794s0370 Bostr.13404s0007 Bostr.2983s0183 Bostr.8819s0024 Bostr.10273s0340 Bostr.9638s0102
Bostr.3148s0061 Bostr.19424s0091 Bostr.3148s0276 Bostr.19424s0374 Bostr.6864s0109 Bostr.14419s0063 Bostr.19424s0645 Bostr.7867s0480 Bostr.18351s0387 Bostr.0556s0560 Bostr.25993s0205 Bostr.23794s0375 Bostr.5022s0112 Bostr.0556s0442 Bostr.19424s0231 Bostr.7867s1354 Bostr.1460s0049 Bostr.12659s0042 Bostr.26833s0545 Bostr.25993s0008 Bostr.22157s0006 Bostr.26527s0249 Bostr.6758s0028 Bostr.13129s0285 Bostr.7867s0208
Bostr.20129s0300 Bostr.25993s0433 Bostr.18351s0386 Bostr.28625s0079 Bostr.15654s0086 Bostr.17584s0008 Bostr.2902s0280 Bostr.26833s0339 Bostr.24340s0006 Bostr.2021s0007 Bostr.15774s0079 Bostr.30057s0091 Bostr.7867s0940 Bostr.19416s0003 Bostr.20129s0047 Bostr.11793s0036 Bostr.10040s0135 Bostr.23794s0311 Bostr.19424s0652 Bostr.7867s0437 Bostr.26675s0284 Bostr.1460s0096 Bostr.29827s0112 Bostr.7867s1100 Bostr.7867s0069
Bostr.26833s0804 Bostr.24513s0125 Bostr.12302s0014 Bostr.26833s0683 Bostr.2570s0257 Bostr.15697s0390 Bostr.7867s0906 Bostr.3288s0145 Bostr.0597s0111 Bostr.10689s0105 Bostr.13129s0086 Bostr.15654s0041 Bostr.3288s0173 Bostr.15774s0050 Bostr.10058s0025 Bostr.20129s0201 Bostr.0556s0576 Bostr.7128s0411 Bostr.10064s0071 Bostr.12659s0420 Bostr.27895s0004 Bostr.0556s0558 Bostr.24399s0007 Bostr.7903s0087 Bostr.25463s0325
Bostr.2983s0047 Bostr.25463s0029 Bostr.7200s0003 Bostr.7867s1413 Bostr.0568s0483 Bostr.26326s0060 Bostr.12659s0079 Bostr.0124s0162 Bostr.3288s0070 Bostr.10040s0315 Bostr.0697s0014 Bostr.7867s0651 Bostr.10040s0265 Bostr.13129s0480 Bostr.27991s0052 Bostr.26675s0386 Bostr.2128s0085 Bostr.0556s0402 Bostr.0124s0105 Bostr.18351s0337 Bostr.7867s1252 Bostr.15374s0006 Bostr.25219s0128 Bostr.25542s0232 Bostr.26833s0853
Bostr.29268s0011 Bostr.26675s0409 Bostr.22157s0168 Bostr.13671s0268 Bostr.2128s0114 Bostr.9600s0013 Bostr.27991s0185 Bostr.9638s0035 Bostr.23794s0798 Bostr.12659s0078 Bostr.15774s0302 Bostr.27895s0038 Bostr.7128s0297 Bostr.18351s0258 Bostr.25219s0157 Bostr.19424s0252 Bostr.26675s0288 Bostr.18473s0164 Bostr.3148s0143 Bostr.3288s0093 Bostr.26833s0008 Bostr.25993s0105 Bostr.0124s0166 Bostr.16335s0064 Bostr.0556s0118
Bostr.26833s0859 Bostr.14419s0047 Bostr.2902s0219 Bostr.25219s0308 Bostr.29044s0094 Bostr.7128s0685 Bostr.10273s0012 Bostr.13158s0101 Bostr.2983s0041 Bostr.3877s0004 Bostr.2570s0220 Bostr.29044s0041 Bostr.3053s0017 Bostr.7867s1156 Bostr.30275s0001 Bostr.25463s0264 Bostr.7867s1353 Bostr.7867s0951 Bostr.7128s0593 Bostr.0556s0408 Bostr.20129s0231 Bostr.19424s0738 Bostr.0556s0229 Bostr.7867s1173 Bostr.22157s0107
Bostr.3640s0123 Bostr.7867s0941 Bostr.7365s0047 Bostr.10273s0084 Bostr.28625s0074 Bostr.25542s0029 Bostr.29827s0149 Bostr.7867s0285 Bostr.13129s0203 Bostr.7200s0066 Bostr.19424s0286 Bostr.5022s0102 Bostr.4485s0008 Bostr.20055s0060 Bostr.29514s0033 Bostr.9758s0001 Bostr.25993s0204 Bostr.3877s0017 Bostr.15697s0437 Bostr.18473s0314 Bostr.2983s0095 Bostr.4824s0062 Bostr.20129s0362 Bostr.7128s0017 Bostr.27991s0050
Bostr.29827s0279 Bostr.16335s0056 Bostr.13671s0478 Bostr.7903s0079 Bostr.18473s0079

Regulon: Bostr.6251s0040 targets
